Organism: Rhizobacter gummiphilus. Proteins placed by automatic annotation (unreviewed entries).

Sub-pathway: pyridoxal 5'-phosphate from pyridoxine 5'-phosphate
Step 1 of 1: pyridoxal 5'-phosphate synthase (EC 1.4.3.5). Genes: pdxH (A4W93_19680, A0A1W6LCG6)
  pyridoxine 5'-phosphate + O2 = pyridoxal 5'-phosphate + H2O2 [RHEA:15149]
  pyridoxamine 5'-phosphate + O2 + H2O = pyridoxal 5'-phosphate + H2O2 + NH4(+) [RHEA:15817]

Pathway: pyridoxal 5'-phosphate salvage (cofactor metabolism) in Rhizobacter gummiphilus.
